A KEGG organism pathway
Organism: Metallumcola ferriviriculae (Prokaryotes > Bacteria > Clostridia > Metallumcola)
Genes are placed on KEGG's reference pathway by orthology. The organism may not use every step.
Only part of this genome's gene assignments is listed here.

Genes:
pnp (MFMK1_002096): polyribonucleotide nucleotidyltransferase [K00962; EC 2.7.7.8]
ruvC (MFMK1_003069): crossover junction endodeoxyribonuclease RuvC [K01159; EC 3.1.21.10]
dnaG (MFMK1_001133): DNA primase [K02316; EC 2.7.7.101]
polA (MFMK1_001508): DNA polymerase I [K02335; EC 2.7.7.7]
dnaN (MFMK1_000324): DNA polymerase III subunit beta [K02338; EC 2.7.7.7]
holA (MFMK1_001059): DNA polymerase III subunit delta [K02340; EC 2.7.7.7]
holB (MFMK1_000285): DNA polymerase III subunit delta' [K02341; EC 2.7.7.7]
dnaX (MFMK1_000305): DNA polymerase III subunit gamma/tau [K02343; EC 2.7.7.7]
ruvB (MFMK1_003067): holliday junction DNA helicase RuvB [K03551; EC 5.6.2.4]
recA (MFMK1_002169): recombination protein RecA [K03553]
recO (MFMK1_001091): DNA repair protein RecO (recombination protein O) [K03584]
recF (MFMK1_000322): DNA replication and repair protein RecF [K03629]
recN (MFMK1_002893): DNA repair protein RecN (Recombination protein N) [K03631]
recQ (MFMK1_001402): ATP-dependent DNA helicase RecQ [K03654; EC 5.6.2.4]
recG (MFMK1_002008): ATP-dependent DNA helicase RecG [K03655; EC 5.6.2.4]
pcrA (MFMK1_003302): DNA helicase PcrA [K03657; EC 5.6.2.4]
priA (MFMK1_001993): primosomal protein N' (replication factor Y) (superfamily II helicase) [K04066; EC 5.6.2.4]
recJ (MFMK1_003052): single-stranded-DNA-specific exonuclease [K07462; EC 3.1.-.-]
addA (MFMK1_001686): ATP-dependent helicase/nuclease subunit A [K16898; EC 5.6.2.4, 3.1.-.-]
addB (MFMK1_001685): ATP-dependent helicase/nuclease subunit B [K16899; EC 5.6.2.4, 3.1.-.-]

This pathway is Homologous recombination - Metallumcola ferriviriculae.
KEGG pathway dbc03440
Class: Genetic Information Processing > Replication and repair

Homologous recombination (HR) is essential for the accurate repair of DNA double-strand breaks (DSBs), potentially lethal lesions. HR takes place in the late S-G2 phase of the cell cycle and involves the generation of a single-stranded region of DNA, followed by strand invasion, formation of a Holliday junction, DNA synthesis using the intact strand as a template, branch migration and resolution. It is investigated that RecA/Rad51 family proteins play a central role. The breast cancer susceptibility protein Brca2 and the RecQ helicase BLM (Bloom syndrome mutated) are tumor suppressors that maintain genome integrity, at least in part, through HR.
